L-proline biosynthesis in Pseudothauera nasutitermitis

Class: Amino-acid biosynthesis. Proteins placed by automatic annotation (unreviewed entries).

Sub-pathway: L-glutamate 5-semialdehyde from L-glutamate
Step 1 of 2: glutamate 5-kinase (EC 2.7.2.11). Genes: proB (E6C76_07905, A0A4S4AZ90)
  L-glutamate + ATP = L-glutamyl 5-phosphate + ADP [RHEA:14877]
Step 2 of 2: glutamate-5-semialdehyde dehydrogenase (EC 1.2.1.41). Genes: proA (E6C76_13495, A0A4S4AUH3)
  L-glutamate 5-semialdehyde + phosphate + NADP(+) = L-glutamyl 5-phosphate + NADPH + H(+) [RHEA:19541]

Sub-pathway: L-proline from L-glutamate 5-semialdehyde
Step 1 of 1: pyrroline-5-carboxylate reductase (EC 1.5.1.2). Genes: proC (E6C76_14840, A0A4S4AVJ7)
  L-proline + NADP(+) = (S)-1-pyrroline-5-carboxylate + NADPH + 2 H(+) [RHEA:14109]
  L-proline + NAD(+) = (S)-1-pyrroline-5-carboxylate + NADH + 2 H(+) [RHEA:14105]

Not placed at a step:
Other members. Genes: rocD (E6C76_15910, A0A4S4AVJ5)
